UMP biosynthesis via salvage pathway in Winogradskyella arenosi

Class: Pyrimidine metabolism. Proteins placed by automatic annotation (unreviewed entries).

Sub-pathway: UMP from uridine
Step 1 of 1: uridine/cytidine kinase (EC 2.7.1.48). Genes: DFQ08_102312 (A0A368ZHF6)
  uridine + ATP = UMP + ADP + H(+) [RHEA:16825]
  cytidine + ATP = CMP + ADP + H(+) [RHEA:24674]
